Organism: Brumimicrobium oceani. Proteins placed by automatic annotation (unreviewed entries).

Sub-pathway: GMP from XMP (L-Gln route)
Step 1 of 1: GMP synthase (glutamine-hydrolyzing) (EC 6.3.5.2). Genes: guaA (DIT68_06270, A0A2U2XEC0)
  XMP + L-glutamine + ATP + H2O = GMP + L-glutamate + AMP + diphosphate + 2 H(+) [RHEA:11680]

Pathway: GMP biosynthesis (purine metabolism) in Brumimicrobium oceani.
